Carbohydrate-active enzymes of one genome, by CAZy family (locus or protein name [GenBank protein]).
Glycoside Hydrolases (GH) in 33 proteins; GlycosylTransferases (GT) in 48 proteins; Polysaccharide Lyases (PL) in 2 proteins; Carbohydrate Esterases (CE) in 3 proteins; Carbohydrate-Binding Modules (CBM) in 9 proteins

GH3 (3): RHM59_21895 (BglX) [WPX63504.1]; RHM59_23275 (BglX) [WPX63758.1]; RHM59_01395 (NagZ) [WPX66408.1]
GH5 (1): RHM59_02610 [WPX64604.1]
GH13 (4): RHM59_07435 (TreS) [WPX65467.1]; RHM59_06350 (TreS) [WPX65285.1]; RHM59_03705 [WPX64809.1]; RHM59_06355 [WPX65286.1]
GH15 (2): RHM59_03750 [WPX64818.1]; RHM59_01850 [WPX64465.1]
GH17 (1): RHM59_00185 [WPX64156.1]
GH17+GT2 (1): RHM59_10280 [WPX65993.1]
GH19 (1): RHM59_11840 [WPX66283.1]
GH23 (3): RHM59_05435 [WPX65120.1]; RHM59_10665 (MltF) [WPX66060.1]; RHM59_01330 [WPX64365.1]
GH23+CBM50+CBM50+CBM50 (1): RHM59_09560 [WPX65860.1]
GH39 (2): RHM59_17175 [WPX62647.1]; RHM59_08855 [WPX65728.1]
GH50 (1): RHM59_23070 [WPX63718.1]
GH73 (1): RHM59_00815 (FlgJ) [WPX64268.1]
GH77 (1): RHM59_03710 (MalQ) [WPX64810.1]
GH102 (1): RHM59_02900 [WPX64660.1]
GH103 (2): RHM59_20185 (MltB) [WPX63197.1]; RHM59_20215 [WPX63203.1]
GH186 (2): RHM59_14855 [WPX62225.1]; RHM59_17185 [WPX62649.1]
GHnc (3): RHM59_16805 [WPX62579.1]; RHM59_24550 (MltG) [WPX63991.1]; RHM59_20190 [WPX63198.1]
GT2 (12): RHM59_14225 [WPX62106.1]; RHM59_14850 (MdoH) [WPX62224.1]; RHM59_14555 [WPX62167.1]; RHM59_22685 [WPX63645.1]; RHM59_24050 [WPX63899.1]; RHM59_08845 [WPX65726.1]; RHM59_08820 [WPX65721.1]; RHM59_10210 (ArnC) [WPX65979.1]; RHM59_11490 (Alg8) [WPX66495.1]; RHM59_00855 [WPX66403.1]; RHM59_02620 [WPX64606.1]; RHM59_11025 [WPX66492.1]
GT2+GT2 (2): RHM59_00830 [WPX64271.1]; RHM59_00710 [WPX64250.1]
GT4 (11): RHM59_14245 [WPX62109.1]; RHM59_14275 [WPX62115.1]; RHM59_21705 [WPX66597.1]; RHM59_24170 [WPX63920.1]; RHM59_08850 [WPX65727.1]; RHM59_24055 (fragment) [WPX63900.1]; RHM59_24060 [WPX63901.1]; RHM59_24175 [WPX63921.1]; RHM59_08860 [WPX65729.1]; RHM59_05485 [WPX65129.1]; RHM59_08865 [WPX65730.1]
GT4+GT4 (1): RHM59_24135 [WPX63914.1]
GT5 (1): RHM59_03720 (GlgA) [WPX64812.1]
GT9 (2): RHM59_14285 (WaaF) [WPX62116.1]; RHM59_14280 (WaaC) [WPX66517.1]
GT19 (1): RHM59_10115 (LpxB) [WPX65960.1]
GT26 (1): RHM59_02605 [WPX64603.1]
GT28 (1): RHM59_21360 (MurG) [WPX63404.1]
GT30 (1): RHM59_14175 (WaaA) [WPX62096.1]
GT35 (2): RHM59_14870 [WPX62228.1]; RHM59_03070 (GlgP) [WPX64692.1]
GT51 (3): RHM59_14695 [WPX62193.1]; RHM59_12425 (MrcB) [WPX66384.1]; RHM59_15675 (MtgA) [WPX66531.1]
GT83 (2): RHM59_02840 (ArnT) [WPX66418.1]; RHM59_10225 (ArnT) [WPX65982.1]
GT104 (1): RHM59_24260 (EarP) [WPX63938.1]
GT119 (2): RHM59_20180 (RodA) [WPX66574.1]; RHM59_21355 (FtsW) [WPX66593.1]
GTnc (4): RHM59_14230 [WPX62107.1]; RHM59_03675 [WPX64803.1]; RHM59_03435 [WPX64758.1]; RHM59_00880 (PseG) [WPX64279.1]
PL5 (1): RHM59_11520 [WPX66222.1]
PL7 (1): RHM59_14465 [WPX62151.1]
CE4 (1): RHM59_08090 (PuuE) [WPX65590.1]
CE9 (1): RHM59_10635 (NagA) [WPX66055.1]
CE11 (1): RHM59_21390 (LpxC) [WPX63410.1]
CBM48+GH13 (3): RHM59_03695 (GlgX) [WPX64807.1]; RHM59_03715 (TreZ) [WPX64811.1]; RHM59_06345 (GlgB) [WPX65284.1]
CBM50 (5): RHM59_18285 (LysM) [WPX62858.1]; RHM59_14395 [WPX62138.1]; RHM59_16755 [WPX62570.1]; RHM59_14015 [WPX66515.1]; RHM59_10030 [WPX65944.1]

The entry described above is Pseudomonas sp. MH10.